Purine nucleoside salvage in Penaeus vannamei

Class: Purine metabolism. Proteins placed by automatic annotation (unreviewed entries).

Member: purine-nucleoside phosphorylase (EC 2.4.2.1). Genes: C7M84_015687 (A0A3R7M3L2)
  guanosine + phosphate = alpha-D-ribose 1-phosphate + guanine [RHEA:13233]
  inosine + phosphate = alpha-D-ribose 1-phosphate + hypoxanthine [RHEA:27646]
  2'-deoxyinosine + phosphate = 2-deoxy-alpha-D-ribose 1-phosphate + hypoxanthine [RHEA:27750]
  2'-deoxyguanosine + phosphate = 2-deoxy-alpha-D-ribose 1-phosphate + guanine [RHEA:27738]
